Organism: Mus musculus (translated from human by orthology)
Evidence: text mining, prediction, high-throughput screens or automatic expansion of pathway diagrams; not curated as such by hand

Text-mined or predicted regulation:
1. Hif1a (Hypoxia-inducible factor 1-alpha) regulates transcription of [this gene product] [PAZAR, DoRothEA confidence D; PMID 21447827]
2. Nrf1 (Nuclear respiratory factor 1) induces transcription of [this gene product] [ExTRI; PMID 23939472]
3. Transcription factors without a cited paper, each regulates transcription of [this gene product]: Ctcf, E2f1, E2f4, Mitf [PAZAR, DoRothEA confidence D]; Terf2 [ReMap, DoRothEA confidence D]

Target: Retreg3
Identifier: Q9CQV4
Protein name: Reticulophagy regulator 3